Pathway: Ribosome - Aster yellows witches'-broom phytoplasma AYWB
KEGG pathway ayw03010
Organism: Aster yellows witches'-broom phytoplasma AYWB (Prokaryotes > Bacteria > Mycoplasmatota > Phytoplasma)
Genes are placed on KEGG's reference pathway by orthology. The organism may not use every step.
Class: Genetic Information Processing > Translation

[Genes]
- rplA (AYWB_464): large subunit ribosomal protein L1 [K02863]
- rplJ (AYWB_463): large subunit ribosomal protein L10 [K02864]
- rplK (AYWB_465): large subunit ribosomal protein L11 [K02867]
- rplM (AYWB_582): large subunit ribosomal protein L13 [K02871]
- rplN (AYWB_512): large subunit ribosomal protein L14 [K02874]
- rplO (AYWB_503): large subunit ribosomal protein L15 [K02876]
- rplP (AYWB_515): large subunit ribosomal protein L16 [K02878]
- rplQ (AYWB_494): large subunit ribosomal protein L17 [K02879]
- rplR (AYWB_506): large subunit ribosomal protein L18 [K02881]
- rpls (AYWB_308): large subunit ribosomal protein L19 [K02884]
- rplT (AYWB_660): large subunit ribosomal protein L20 [K02887]
- rplU (AYWB_629): large subunit ribosomal protein L21 [K02888]
- rplV (AYWB_517): large subunit ribosomal protein L22 [K02890]
- rplW (AYWB_520): large subunit ribosomal protein L23 [K02892]
- rplX (AYWB_511): large subunit ribosomal protein L24 [K02895]
- rpmA (AYWB_627): large subunit ribosomal protein L27 [K02899]
- rpmB (AYWB_603): large subunit ribosomal protein L28 [K02902]
- rpmC (AYWB_514): large subunit ribosomal protein L29 [K02904]
- rplC (AYWB_522): large subunit ribosomal protein L3 [K02906]
- rmpD (AYWB_504): large subunit ribosomal protein L30 [K02907]
- rpmE (AYWB_604): large subunit ribosomal protein L31 [K02909]
- rpmF (AYWB_525): large subunit ribosomal protein L32 [K02911]
- rpmG (AYWB_476): large subunit ribosomal protein L33 [K02913]
- rpmH (AYWB_474): large subunit ribosomal protein L34 [K02914]
- rpmI (AYWB_661): large subunit ribosomal protein L35 [K02916]
- rpmJ (AYWB_498): large subunit ribosomal protein L36 [K02919]
- rplD (AYWB_521): large subunit ribosomal protein L4 [K02926]
- rplE (AYWB_510): large subunit ribosomal protein L5 [K02931]
- rplF (AYWB_507): large subunit ribosomal protein L6 [K02933]
- rplL (AYWB_462): large subunit ribosomal protein L7/L12 [K02935]
- rpsJ (AYWB_524): small subunit ribosomal protein S10 [K02946]
- rpsK (AYWB_496): small subunit ribosomal protein S11 [K02948]
- rpsL (AYWB_459): small subunit ribosomal protein S12 [K02950]
- rpsM (AYWB_497): small subunit ribosomal protein S13 [K02952]
- rpsN (AYWB_509): small subunit ribosomal protein S14 [K02954]
- rpsO (AYWB_585): small subunit ribosomal protein S15 [K02956]
- rpsP (AYWB_306): small subunit ribosomal protein S16 [K02959]
- rpsQ (AYWB_513): small subunit ribosomal protein S17 [K02961]
- rpsR (AYWB_005): small subunit ribosomal protein S18 [K02963]
- rpsS (AYWB_518): small subunit ribosomal protein S19 [K02965]
- rpsB (AYWB_554): small subunit ribosomal protein S2 [K02967]
- rpsT (AYWB_633): SSU ribosomal protein S20P [K02968]
- rpsU (AYWB_112): small subunit ribosomal protein S21 [K02970]
- rpsC (AYWB_516): small subunit ribosomal protein S3 [K02982]
- rpsD (AYWB_241): small subunit ribosomal protein S4 [K02986]
- rpsE (AYWB_505): small subunit ribosomal protein S5 [K02988]
- rpsF (AYWB_003): small subunit ribosomal protein S6 [K02990]
- rpsG (AYWB_458): small subunit ribosomal protein S7 [K02992]
- rpsH (AYWB_508): small subunit ribosomal protein S8 [K02994]
- rpsI (AYWB_581): small subunit ribosomal protein S9 [K02996]
